Organism: Anthoceros agrestis
Source: MapMan bin assignment (PLAZA 5.0)

Genes assigned to this bin (1):
- AagrBONN_evm.TU.Sc2ySwM_117.3149

MapMan bin: Carbohydrate metabolism > sucrose metabolism > regulation of sucrose/starch partitioning > bifunctional 6-phosphofructo-2-kinase and fructose-2,6-bisphosphatase
Identifier: 3.1.5.1
Parent bin: Carbohydrate metabolism > sucrose metabolism > regulation of sucrose/starch partitioning
